Path2Models BMID000000140992: Reactions with no subsystem (part 6 of 6)
Organism: Haliangium ochraceum (strain DSM 14365 / JCM 11303 / SMP-2)
791 reactions and 892 genes.

- H2O + adenosylcobalamin 5'-phosphate <-> adenosylcobalamin + phosphate in the intracellular. MNXR9339_i (EC 3.1.3.73), no gene assigned.
- H2O + linustatin <-> beta-D-glucose + linamarin in the intracellular. MNXR63103_i (EC 3.2.1.21), encoded by MetaCyc_GI43_1493_MONOMER.
- H2O + (R)-4-hydroxymandelonitrile beta-D-glucoside <-> beta-D-glucose + hydrogen cyanide + 4-hydroxybenzaldehyde in the intracellular. MNXR63102_i (EC 3.2.1.21), encoded by MetaCyc_GI43_1493_MONOMER.
- 2 beta-D-glucose <-> beta-cellobiose + H2O in the intracellular. cellobiose glucohydrolase (EC 3.2.1.108, 3.2.1.21, 3.2.1.74), encoded by MetaCyc_GI43_1493_MONOMER. KEGG R06092.
- beta-D-glucose + a non glucosylated glucose acceptor <-> beta-D-glucoside + H2O in the intracellular. MNXR49061_i (EC 3.2.1.21), encoded by MetaCyc_GI43_1493_MONOMER.
- H2O + cis-beta-D-glucosyl-2-hydroxycinnamate <-> beta-D-glucose + cis-2-coumarate in the intracellular. MNXR23025_i (EC 3.2.1.21), encoded by MetaCyc_GI43_1493_MONOMER.
- H2O + neolinustatin <-> beta-D-glucose + lotaustralin in the intracellular. MNXR63104_i (EC 3.2.1.21), encoded by MetaCyc_GI43_1493_MONOMER.
- DNA combined with exogenous DNA to form a recombinational junction <-> resolution of recombinational junction formation of two intact strands in the intracellular. MNXR19655_i (EC 3.1.22.4), encoded by MetaCyc_GI43_5443_MONOMER or MetaCyc_GI43_3936_MONOMER.
- glycolaldehyde + 2-amino-6-(hydroxymethyl)-7,8-dihydropteridin-4-ol <-> 7,8-dihydromonapterin in the intracellular. MNXR62226_i (EC 4.1.2.25), encoded by MetaCyc_GI43_2210_MONOMER.
- (S)-4,5-dihydroxypentane-2,3-dione <-> (2S,4S)-2-methyl-2,4-dihydroxydihydrofuran-3-one in the intracellular. MNXR20792_i, no gene assigned.
- H2O + (2S,4S)-2-methyl-2,4-dihydroxydihydrofuran-3-one <-> (2S,4S)-2-methyl-2,3,3,4-tetrahydroxytetrahydrofuran in the intracellular. MNXR20794_i, no gene assigned.
- CoA + benzyl benzoate <-> benzoyl-CoA + benzyl alcohol in the intracellular. benzoyl-CoA:benzyl alcohol O-benzoyltransferase (EC 2.3.1.196), no gene assigned. KEGG R09528.
- H2O + benzoyl-CoA <-> H(+) + CoA + benzoate in the intracellular. MNXR9766_i (EC 3.1.2.23), no gene assigned.
- H2O + benzyl benzoate <-> H(+) + benzoate + benzyl alcohol in the intracellular. MNXR21353_i, no gene assigned.
- H2O + benzyl-6-hydroxy-2-cyclohexene-on-oyl <-> H(+) + benzyl alcohol + 6-hydroxy-2-cyclohexen-one-carboxylate in the intracellular. MNXR22022_i (EC 3.1.1.1), encoded by MetaCyc_GI43_1885_MONOMER or MetaCyc_GI43_5212_MONOMER or MetaCyc_GI43_6248_MONOMER or MetaCyc_GI43_4814_MONOMER.
- H2O + salicyl-6-hydroxy-2-cyclohexene-on-oyl <-> H(+) + salicyl alcohol + 6-hydroxy-2-cyclohexen-one-carboxylate in the intracellular. MNXR22021_i (EC 3.1.1.1), encoded by MetaCyc_GI43_1885_MONOMER or MetaCyc_GI43_5212_MONOMER or MetaCyc_GI43_6248_MONOMER or MetaCyc_GI43_4814_MONOMER.
- (S)-4,5-dihydroxypentane-2,3-dione <-> (2R,4S)-2-methyl-2,4-dihydroxydihydrofuran-3-one in the intracellular. MNXR62124_i, no gene assigned.
- H2O + (2R,4S)-2-methyl-2,4-dihydroxydihydrofuran-3-one <-> (2R,4S)-2-methyltetrahydrofuran-2,3,3,4-tetrol in the intracellular. MNXR62125_i, no gene assigned.
- 2-Hydroxy-2,4-pentadienoate <-> (3Z)-2-oxopent-3-enoate in the intracellular. MNXR63002_i, no gene assigned.
- H(+) + N-carbamoylglycine <-> hydantoin + H2O in the intracellular. MNXR10991_i (EC 3.5.2.2), encoded by MetaCyc_GI43_2198_MONOMER.
- H2O + an N-acetyl-D-galactosalaminyl-[glycoprotein] <-> Polysaccharide + N-acetyl-beta-D-galactosamine in the intracellular. MNXR62415_i (EC 3.2.1.52), encoded by MetaCyc_GI43_1487_MONOMER.
- 2 H(+) + Polysaccharide + ferulate <-> feruloyl-polysaccharide + H2O in the intracellular. 4-hydroxy-3-methoxycinnamoyl-sugar hydrolase (EC 3.1.1.73), encoded by MetaCyc_GI43_2195_MONOMER. KEGG R07292.
- AMP + RNase II substrate with no poly-A tail <-> RNase II poly-A substrate mRNA in the intracellular. MNXR24324_i (EC 3.1.13.1), encoded by MetaCyc_GI43_2742_MONOMER or MetaCyc_GI43_4998_MONOMER.
- H2O + chitin <-> chitodextrin in the intracellular. MNXR61689_i (EC 3.2.1.14), encoded by MetaCyc_GI43_1484_MONOMER.
- H2O + chitodextrin <-> N,N'-diacetylchitobiose in the intracellular. MNXR62643_i (EC 3.2.1.14), encoded by MetaCyc_GI43_1484_MONOMER.
- H2O + beta-D-GlcpNAc-(1->4)-beta-D-GlcpNAc-(1->4)-beta-D-GlcpNAc <-> N-acetyl-D-glucosamine + N,N'-diacetylchitobiose in the intracellular. MNXR62645_i (EC 3.2.1.52), encoded by MetaCyc_GI43_1487_MONOMER.
- H2O + chitodextrin <-> beta-D-GlcpNAc-(1->4)-beta-D-GlcpNAc-(1->4)-beta-D-GlcpNAc in the intracellular. MNXR62644_i (EC 3.2.1.14), encoded by MetaCyc_GI43_1484_MONOMER.
- 2,3-diketogulonate <-> 2-carboxy-L-xylonolactone in the intracellular. MNXR22398_i, no gene assigned.
- H2O + 2-carboxy-L-xylonolactone <-> H(+) + 2-carboxy-L-threo-pentonate in the intracellular. MNXR22399_i, no gene assigned.
- cyclic- 3,4-O-oxalyl-L-threonate <-> cyclic-2,3-O-oxalyl-L-threonate in the intracellular. MNXR22400_i, no gene assigned.
- GlcNAc-1,6-anhMurNAc-L-Ala-γ-D-Glu-DAP-D-Ala + H2O <-> N-acetyl-β-D-glucosamine(anhydrous)-N-acetylmuramate + L-alanyl-gamma-D-glutamyl-meso-diaminopimelate-D-alanine in the intracellular. MNXR24228_i (EC 3.5.1.28), encoded by MetaCyc_GI43_3399_MONOMER or MetaCyc_GI43_5778_MONOMER or MetaCyc_GI43_6461_MONOMER or MetaCyc_GI43_576_MONOMER.
- N-acetyl-beta-D-glucosamine + 1,6-anhydro-N-acetyl-beta-muramate <-> N-acetyl-β-D-glucosamine(anhydrous)-N-acetylmuramate + H2O in the intracellular. MNXR63890_i (EC 3.2.1.52), encoded by MetaCyc_GI43_1487_MONOMER.
- D-arabinose 5-phosphate <-> D-ribulose 5-phosphate(2-) in the intracellular. D-arabinose-5-phosphate aldose-ketose-isomerase (EC 5.3.1.13), encoded by MetaCyc_GI43_6002_MONOMER. KEGG R01530.
- an insertion sequence element IS30 <-> an insertion sequence IS30 with integrated transposon in the intracellular. MNXR24206_i (EC 2.7.7.-), encoded by MetaCyc_GI43_703_MONOMER or MetaCyc_GI43_814_MONOMER or MetaCyc_GI43_890_MONOMER or MetaCyc_GI43_1002_MONOMER or MetaCyc_GI43_1071_MONOMER or MetaCyc_GI43_1101_MONOMER or MetaCyc_GI43_1162_MONOMER or MetaCyc_GI43_2715_MONOMER or MetaCyc_GI43_2846_MONOMER or MetaCyc_GI43_2920_MONOMER or MetaCyc_GI43_2978_MONOMER or MetaCyc_GI43_6282_MONOMER.
- a (R)-3-hydroxylignoceroyl-[acp] <-> a trans-tetracos-2-enoyl-[acp] + H2O in the intracellular. MNXR24544_i (EC 2.3.1.-), no gene assigned.
- ATP + cob(I)yrinate a,c-diamide <-> adenosylcob(III)yrinate a,c-diamide + triphosphate(4-) in the intracellular. MNXR62102_i (EC 2.5.1.17), encoded by MetaCyc_GI43_517_MONOMER or MetaCyc_GI43_6278_MONOMER.
- a (R)-3-hydroxyarachidoyl-[acp] <-> a trans-eicos-2-enoyl-[acp] + H2O in the intracellular. MNXR24494_i (EC 2.3.1.-), no gene assigned.
- H(+) + N-acetyl-D-glucosamine 6-phosphate + ADP <-> N-acetyl-beta-D-glucosamine + ATP in the intracellular. MNXR20567_i (EC 2.7.1.59), no gene assigned.
- CMP + H2O <-> cytidine + phosphate in the intracellular. RXN-14026, no gene assigned.
- ADP + single-stranded DNA + phosphate <-> a supercoiled duplex DNA + ATP in the intracellular. MNXR63871_i, encoded by MetaCyc_GI43_25_MONOMER or MetaCyc_GI43_176_MONOMER or MetaCyc_GI43_391_MONOMER or MetaCyc_GI43_721_MONOMER or MetaCyc_GI43_757_MONOMER or MetaCyc_GI43_832_MONOMER or MetaCyc_GI43_909_MONOMER or MetaCyc_GI43_2558_MONOMER or MetaCyc_GI43_3167_MONOMER or MetaCyc_GI43_4541_MONOMER or MetaCyc_GI43_4872_MONOMER or MetaCyc_GI43_5745_MONOMER or MetaCyc_GI43_6070_MONOMER or MetaCyc_GI43_6659_MONOMER or MetaCyc_GI43_6882_MONOMER.
- 2 H2O + 2 a phenoxyl radical of a phenolic donor <-> a phenolic donor + hydrogen peroxide in the intracellular. MNXR20621_i (EC 1.11.1.7), encoded by MetaCyc_GI43_397_MONOMER.
- H(+) + urea + L-canaline <-> L-canavanine + H2O in the intracellular. MNXR22554_i (EC 3.5.3.1), encoded by MetaCyc_GI43_5503_MONOMER.
- 4 H2O + 2 a peptidoglycan dimer (mycobacteria) <-> H(+) + a peptidoglycan with D,D cross-links (mycobacteria) + 4 D-alanine zwitterion + ω, mono-trans,octa-cis-decaprenyl diphosphate in the intracellular. MNXR21182_i, encoded by MetaCyc_GI43_2155_MONOMER.
- H(+) + ω, mono-trans,octa-cis-decaprenyl diphosphate + a peptidoglycan dimer (mycobacteria) <-> 2 N-acetylglucosamine--N-acetylmuramyl-(pentapeptide) pyrophosphoryl-decaprenol in the intracellular. MNXR21372_i (EC 2.4.1.-), no gene assigned.
- 4 H2O + 2 a peptidoglycan dimer (mycobacteria) <-> H(+) + a peptidoglycan with L,D cross-links (mycobacteria) + 4 D-alanine zwitterion + ω, mono-trans,octa-cis-decaprenyl diphosphate in the intracellular. MNXR21181_i, no gene assigned.
- H(+) + a peptidoglycan with D,D cross-link (S. aureus) + 4 D-alanine zwitterion + Undecaprenyl diphosphate <-> 2 a peptidoglycan dimer (S. aureus) + 3 H2O in the intracellular. MNXR62278_i (EC 3.4.16.4), encoded by MetaCyc_GI43_2218_MONOMER.
- H(+) + a peptidoglycan dimer (S. aureus) + Undecaprenyl diphosphate <-> 2 undecaprenyldiphospho-N-acetyl-(N-acetylglucosaminyl)muramoyl-L-alanyl-D-isoglutaminyl-(glycyl)5-L-lysyl-D-alanyl-D-alanine in the intracellular. MNXR62347_i (EC 2.4.1.129), encoded by MetaCyc_GI43_302_MONOMER or MetaCyc_GI43_1964_MONOMER or MetaCyc_GI43_2155_MONOMER or MetaCyc_GI43_5974_MONOMER.
- D-alanine zwitterion + a N-acetylglucosamine--N-acetylmuramyl-(tetrapeptide) pyrophosphoryl-undecaprenol <-> a lipid II + H2O in the intracellular. MNXR19851_i (EC 3.4.16.4), encoded by MetaCyc_GI43_2218_MONOMER.
- H(+) + a peptidoglycan with D,D cross-link (E. faecium) + 4 D-alanine zwitterion + Undecaprenyl diphosphate <-> 2 a peptidoglycan dimer (E. faeciums) + 3 H2O in the intracellular. MNXR62358_i (EC 3.4.16.4), encoded by MetaCyc_GI43_2218_MONOMER.
- H(+) + a peptidoglycan dimer (E. faeciums) + Undecaprenyl diphosphate <-> 2 N-acetylmuramoyl-L-alanyl-D-isoglutaminyl-N-(β-D-asparaginyl)-L-lysyl-D-alanyl-D-alanine-diphosphoundecaprenyl-N-acetylglucosamine in the intracellular. MNXR62357_i (EC 2.4.1.129), encoded by MetaCyc_GI43_302_MONOMER or MetaCyc_GI43_1964_MONOMER or MetaCyc_GI43_2155_MONOMER or MetaCyc_GI43_5974_MONOMER.
- a peptidoglycan dimer (meso-diaminopimelate containing) + 2 H2O <-> a peptidoglycan with D,D cross-links (meso-diaminopimelate containing) + 2 D-alanine zwitterion + Undecaprenyl diphosphate in the intracellular. MNXR62348_i (EC 3.4.16.4), encoded by MetaCyc_GI43_2218_MONOMER.
- undecaprenyldiphosphonato-N-acetyl-(N-acetylglucosaminyl)muramoyl-L-alanyl-gamma-D-glutamyl-L-lysyl-D-alanyl-D-alanine + peptidoglycan <-> peptidoglycan + Undecaprenyl diphosphate in the intracellular. MNXR61525_i (EC 2.4.1.129), encoded by MetaCyc_GI43_302_MONOMER or MetaCyc_GI43_1964_MONOMER or MetaCyc_GI43_2155_MONOMER or MetaCyc_GI43_5974_MONOMER.
- H(+) + a peptidoglycan dimer (tetrapeptide) + Undecaprenyl diphosphate <-> 2 N-acetylmuramoyl-L-alanyl-D-isoglutaminyl-N-(β-D-asparaginyl)-L-lysyl-D-alanine-diphosphoundecaprenyl-N-acetylglucosamine in the intracellular. MNXR62355_i (EC 2.4.1.129), encoded by MetaCyc_GI43_302_MONOMER or MetaCyc_GI43_1964_MONOMER or MetaCyc_GI43_2155_MONOMER or MetaCyc_GI43_5974_MONOMER.
- H(+) + a peptidoglycan dimer (meso-diaminopimelate containing) + Undecaprenyl diphosphate <-> 2 N-acetylmuramoyl-L-alanyl-D-glutamyl-meso-2,6-diaminopimelyl-D-alanyl-D-alanine-diphosphoundecaprenyl-N-acetylglucosamine in the intracellular. MNXR63920_i (EC 2.4.1.129), encoded by MetaCyc_GI43_302_MONOMER or MetaCyc_GI43_1964_MONOMER or MetaCyc_GI43_2155_MONOMER or MetaCyc_GI43_5974_MONOMER.
- 5-methyl-5,6,7,8-tetrahydromethanopterin + an oxidized factor F420 <-> a reduced cofactor F420 + 5,10-methylenetetrahydromethanopterin(3-) in the intracellular. MNXR20547_i (EC 1.5.99.11), encoded by MetaCyc_GI43_5866_MONOMER.
- H(+) + UDP + oleanolate 3 beta-D-glucuronoside <-> oleanolate + UDP-alpha-D-glucuronate(3-) in the intracellular. MNXR63657_i (EC 2.4.1.17), encoded by MetaCyc_GI43_6701_MONOMER.
- H(+) + UDP + L-thyroxine acyl β-D-glucuronide <-> thyroxine + UDP-alpha-D-glucuronate(3-) in the intracellular. MNXR62179_i (EC 2.4.1.17), encoded by MetaCyc_GI43_6701_MONOMER.
- H(+) + UDP + L-thyroxine phenolic β-D-glucuronide <-> thyroxine + UDP-alpha-D-glucuronate(3-) in the intracellular. MNXR62177_i (EC 2.4.1.17), encoded by MetaCyc_GI43_6701_MONOMER.
- H(+) + UDP + N-acetyl-serotonin glucuronide <-> N-acetylserotonin + UDP-alpha-D-glucuronate(3-) in the intracellular. MNXR62277_i (EC 2.4.1.17), encoded by MetaCyc_GI43_6701_MONOMER.
- UDP + tetraiodothyroacetate ester glucuronide <-> UDP-alpha-D-glucuronate(3-) + tetraiodothyroacetate in the intracellular. MNXR62182_i (EC 2.4.1.17), encoded by MetaCyc_GI43_6701_MONOMER.
- H(+) + UDP + tetraiodothyroacetate ether glucuronide <-> UDP-alpha-D-glucuronate(3-) + tetraiodothyroacetate in the intracellular. MNXR62181_i (EC 2.4.1.17), encoded by MetaCyc_GI43_6701_MONOMER.
- H(+) + 5-hydroxytryptophol glucuronide + UDP <-> 5-hydroxytryptophol + UDP-alpha-D-glucuronate(3-) in the intracellular. MNXR62210_i (EC 2.4.1.17), encoded by MetaCyc_GI43_6701_MONOMER.
- H(+) + 3,5,3'-triiodo-L-thyronine acyl β-D-glucuronide + UDP <-> 3,3',5-triiodo-L-thyronine + UDP-alpha-D-glucuronate(3-) in the intracellular. MNXR62180_i (EC 2.4.1.17), encoded by MetaCyc_GI43_6701_MONOMER.
- H(+) + 3,5,3'-triiodo-L-thyronine phenolic β-D-glucuronide + UDP <-> 3,3',5-triiodo-L-thyronine + UDP-alpha-D-glucuronate(3-) in the intracellular. MNXR62178_i (EC 2.4.1.17), encoded by MetaCyc_GI43_6701_MONOMER.
- UDP + nicotine-glucuronide <-> (S)-nicotine + UDP-alpha-D-glucuronate(3-) in the intracellular. MNXR64151_i (EC 2.4.1.17), encoded by MetaCyc_GI43_6701_MONOMER.
- UDP + mycophenolic acid O-acyl-glucuronide <-> mycophenolate + UDP-alpha-D-glucuronate(3-) in the intracellular. MNXR58378_i (EC 2.4.1.17), encoded by MetaCyc_GI43_6701_MONOMER.
- H(+) + UDP + mycophenolic acid phenolic glucuronide <-> mycophenolate + UDP-alpha-D-glucuronate(3-) in the intracellular. MNXR58379_i (EC 2.4.1.17), encoded by MetaCyc_GI43_6701_MONOMER.
- UDP + triiodothyroacetate ester glucuronide <-> 3,3',5-triiodothyroacetate + UDP-alpha-D-glucuronate(3-) in the intracellular. MNXR62183_i (EC 2.4.1.17), encoded by MetaCyc_GI43_6701_MONOMER.
- H(+) + UDP + triiodothyroacetate ether glucuronide <-> 3,3',5-triiodothyroacetate + UDP-alpha-D-glucuronate(3-) in the intracellular. MNXR62184_i (EC 2.4.1.17), encoded by MetaCyc_GI43_6701_MONOMER.
- (-)-cotinine + UDP-alpha-D-glucuronate(3-) <-> cotinine-glucuronide + UDP in the intracellular. MNXR64126_i (EC 2.4.1.17), encoded by MetaCyc_GI43_6701_MONOMER.
- UDP + a glucuronosylated glucuronoside acceptor <-> a non-glucuronosylated glucuronoside acceptor + UDP-alpha-D-glucuronate(3-) in the intracellular. MNXR64214_i (EC 2.4.1.17), encoded by MetaCyc_GI43_6701_MONOMER.
- H(+) + UDP + trans-3-hydroxycotinine-glucuronide <-> trans-3-hydroxycotinine + UDP-alpha-D-glucuronate(3-) in the intracellular. MNXR64121_i (EC 2.4.1.17), encoded by MetaCyc_GI43_6701_MONOMER.
- H(+) + GMP(3-) + adenosylcobalamin 5'-phosphate <-> adenosylcobinamide-GDP + alpha-ribazole 5'-phosphate(2-) in the intracellular. MNXR11325_i (EC 2.7.8.26), encoded by MetaCyc_GI43_2745_MONOMER.
- (6R)-5,10-methenyltetrahydrofolate + ADP + phosphate <-> (6S)-5-formyltetrahydrofolate(2-) + ATP in the intracellular. MNXR2316_i (EC 6.3.3.2), encoded by MetaCyc_GI43_120_MONOMER.
- cleaved repressor LexA <-> repressor LexA in the intracellular. MNXR19906_i (EC 3.4.21.88), encoded by MetaCyc_GI43_2463_MONOMER.
- double-stranded DNA <-> a 5'-phosphooligonucleotide in the intracellular. MNXR63859_i (EC 3.1.11.5), encoded by MetaCyc_GI43_1796_MONOMER or MetaCyc_GI43_4916_MONOMER or MetaCyc_GI43_5178_MONOMER or MetaCyc_GI43_5793_MONOMER.
- N(6)-acetyl-L-lysine zwitterion + a deacetylated histone <-> an acetylated histone in the intracellular. MNXR19964_i (EC 3.5.1.98), encoded by MetaCyc_GI43_3130_MONOMER or MetaCyc_GI43_4080_MONOMER.
- H2O + an (S)-2-haloacid <-> (R)-2-hydroxyacid + halide in the intracellular. MNXR61477_i (EC 3.8.1.10, 3.8.1.2), encoded by MetaCyc_GI43_1684_MONOMER or MetaCyc_GI43_2689_MONOMER or MetaCyc_GI43_5453_MONOMER.
- cellodextrin <-> cellulose + H2O in the intracellular. MNXR49662_i (EC 3.2.1.4), encoded by MetaCyc_GI43_1262_MONOMER or MetaCyc_GI43_2084_MONOMER or MetaCyc_GI43_3196_MONOMER or MetaCyc_GI43_6127_MONOMER.
- S-methyl-5-thio-D-ribulose 1-phosphate(2-) <-> 1-methylthio-xylulose 5-phosphate: C6H11O7PS in the intracellular. RXN-14006, no gene assigned.
- peptidylproline (ω = 180) <-> peptidylproline (ω = 0) in the intracellular. MNXR49336_i (EC 5.2.1.8), encoded by MetaCyc_GI43_4911_MONOMER or MetaCyc_GI43_4912_MONOMER or MetaCyc_GI43_4927_MONOMER or MetaCyc_GI43_5854_MONOMER or MetaCyc_GI43_5880_MONOMER or MetaCyc_GI43_5978_MONOMER or MetaCyc_GI43_6148_MONOMER or MetaCyc_GI43_6910_MONOMER or MetaCyc_GI43_3621_MONOMER or MetaCyc_GI43_6540_MONOMER.
- H2O + Asn-tRNA(Asn) <-> 2 H(+) + L-asparagine zwitterion + tRNA(Asn) in the intracellular. MNXR62606_i (EC 3.1.1.29), encoded by MetaCyc_GI43_4537_MONOMER.
- H2O + N-substituted aminoacyl-tRNA <-> an N-substituted amino acid + polynucleotide in the intracellular. MNXR61873_i (EC 3.1.1.29), encoded by MetaCyc_GI43_4537_MONOMER.
- Leu-tRNA(Leu) + protein polypeptide chain <-> L-leucyl-protein + polynucleotide in the intracellular. L-Leucyl-tRNA:protein leucyltransferase (EC 2.3.2.6), encoded by MetaCyc_GI43_5987_MONOMER. KEGG R03813.
- a pseudouridine2605 in 23S rRNA <-> a 23S rRNA uridine2605 in the intracellular. MNXR9199_i (EC 5.4.99.22), encoded by MetaCyc_GI43_6087_MONOMER.
- ATP + double-stranded DNA <-> a negatively supercoiled DNA + ADP + phosphate in the intracellular. MNXR61838_i (EC 5.99.1.3), encoded by MetaCyc_GI43_4_MONOMER or MetaCyc_GI43_2150_MONOMER or MetaCyc_GI43_2151_MONOMER or MetaCyc_GI43_4510_MONOMER.
- a negatively supercoiled DNA <-> a relaxed DNA in the intracellular. MNXR20040_i (EC 5.99.1.2), encoded by MetaCyc_GI43_6154_MONOMER or MetaCyc_GI43_4673_MONOMER.
- H(+) + alpha-D-galactose 1-phosphate(2-) + ADP <-> ATP + alpha-D-galactose in the intracellular. MNXR20373_i (EC 2.7.1.6), encoded by MetaCyc_GI43_2709_MONOMER.
- CoA + O-palmitoyl-[myelin proteolipid] <-> MNXM19499_i + palmitoyl-CoA in the intracellular. MNXR19366_i (EC 2.3.1.100), encoded by MetaCyc_GI43_4512_MONOMER or MetaCyc_GI43_5301_MONOMER.
- a DNA containing a apyrimidinic site <-> a damaged DNA pyrimidine in the intracellular. MNXR24138_i (EC 4.2.99.18), encoded by MetaCyc_GI43_2482_MONOMER or MetaCyc_GI43_3960_MONOMER or MetaCyc_GI43_6469_MONOMER.
- single-stranded DNA <-> a short RNA Segment in the intracellular. MNXR63873_i (EC 2.7.7.-), encoded by MetaCyc_GI43_6438_MONOMER or MetaCyc_GI43_6676_MONOMER.
- a 3'-terminal unsaturated sugar + a 5'-phosphopolynucleotide <-> a DNA containing abasic site in the intracellular. MNXR20028_i (EC 4.2.99.18), encoded by MetaCyc_GI43_2482_MONOMER or MetaCyc_GI43_3960_MONOMER or MetaCyc_GI43_6469_MONOMER.
- H2O + lauroyl-CoA(4-) <-> H(+) + CoA + laurate in the intracellular. MNXR1985_i (EC 2.3.1.16, 3.1.2.2, 3.1.2.20), no gene assigned.
- a protein with oxidized disulfide bonds <-> a protein with reduced sulfide groups in the intracellular. MNXR20312_i, encoded by MetaCyc_GI43_1836_MONOMER or MetaCyc_GI43_1917_MONOMER or MetaCyc_GI43_2359_MONOMER or MetaCyc_GI43_4751_MONOMER or MetaCyc_GI43_5278_MONOMER or MetaCyc_GI43_5324_MONOMER or MetaCyc_GI43_5581_MONOMER or MetaCyc_GI43_6627_MONOMER.
- a 3' half-tRNA molecule with a hydroxyl on its 5' end <-> a ligated tRNA in the intracellular. MNXR24190_i (EC 6.5.1.-), encoded by MetaCyc_GI43_5949_MONOMER.
- H2O + a protein L-serine phosphate <-> a [protein]-L-serine + phosphate in the intracellular. MNXR24087_i (EC 3.1.3.-), encoded by MetaCyc_GI43_1533_MONOMER or MetaCyc_GI43_2590_MONOMER or MetaCyc_GI43_2591_MONOMER or MetaCyc_GI43_5083_MONOMER or MetaCyc_GI43_5348_MONOMER or MetaCyc_GI43_6042_MONOMER or MetaCyc_GI43_6617_MONOMER.
- glycine + L-tyrosine zwitterion + L-aspartate(1-) + L-lysinium(1+) + L-threonine zwitterion + L-isoleucine zwitterion + L-leucine zwitterion + L-valine zwitterion + L-argininium(1+) + L-asparagine zwitterion + glutamate(1-) + L-glutamine zwitterion + L-proline + L-histidine zwitterion + L-alanine zwitterion + L-serine + L-cysteine zwitterion + L-methionine zwitterion + L-phenylalanine + L-tryptophan zwitterion + AMP + GMP(3-) + CMP + UMP(2-) + dAMP + dGMP(2-) + dCMP(2-) + dTMP + glycogen + ATP -> ADP + phosphate + biomass in the biomass. BIOMASS_REACTION, no gene assigned.
- H(+) + 5-(methylsulfanyl)-2,3-dioxopentyl phosphate(2-) <-> 5-(methylsulfanyl)-2,3-dioxopentyl phosphate(2-) in the intracellular. MNXR20759_i (EC 5.3.2.5), no gene assigned.
- H(+) + isobutyryl-CoA + FAD <-> H(+) + FADH2 + methylacrylyl-CoA in the intracellular. MNXR62024_i (EC 1.3.8.-), encoded by MetaCyc_GI43_3801_MONOMER.
- H2O + a phosphoprotein <-> protein polypeptide chain + phosphate in the intracellular. Phosphoprotein phosphohydrolase (EC 3.1.3.16), encoded by MetaCyc_GI43_2294_MONOMER or MetaCyc_GI43_3363_MONOMER or MetaCyc_GI43_3488_MONOMER or MetaCyc_GI43_3642_MONOMER or MetaCyc_GI43_3854_MONOMER or MetaCyc_GI43_4689_MONOMER or MetaCyc_GI43_5459_MONOMER or MetaCyc_GI43_5930_MONOMER or MetaCyc_GI43_5938_MONOMER or MetaCyc_GI43_5951_MONOMER or MetaCyc_GI43_6821_MONOMER or MetaCyc_GI43_6895_MONOMER. KEGG R00164.
- ATP + protein polypeptide chain <-> a phosphoprotein + ADP in the intracellular. ATP:protein phosphotransferase (EC 2.7.1.13, 2.7.11.1, 2.7.11.10, 2.7.11.11, 2.7.11.12, 2.7.11.13, 2.7.11.17, 2.7.11.21, 2.7.11.22, 2.7.11.24, 2.7.11.25, 2.7.11.30, 2.7.11.8, 2.7.11.9, 2.7.12.1, 2.7.12.2), encoded by MetaCyc_GI43_81_MONOMER or MetaCyc_GI43_88_MONOMER or MetaCyc_GI43_103_MONOMER or MetaCyc_GI43_210_MONOMER or MetaCyc_GI43_233_MONOMER or MetaCyc_GI43_271_MONOMER or MetaCyc_GI43_288_MONOMER or MetaCyc_GI43_299_MONOMER or MetaCyc_GI43_372_MONOMER or MetaCyc_GI43_382_MONOMER or MetaCyc_GI43_436_MONOMER or MetaCyc_GI43_450_MONOMER or MetaCyc_GI43_501_MONOMER or MetaCyc_GI43_507_MONOMER or MetaCyc_GI43_512_MONOMER or MetaCyc_GI43_551_MONOMER or MetaCyc_GI43_557_MONOMER or MetaCyc_GI43_583_MONOMER or MetaCyc_GI43_693_MONOMER or MetaCyc_GI43_747_MONOMER or MetaCyc_GI43_896_MONOMER or MetaCyc_GI43_940_MONOMER or MetaCyc_GI43_998_MONOMER or MetaCyc_GI43_1004_MONOMER or MetaCyc_GI43_1104_MONOMER or MetaCyc_GI43_1112_MONOMER or MetaCyc_GI43_1203_MONOMER or MetaCyc_GI43_1213_MONOMER or MetaCyc_GI43_1222_MONOMER or MetaCyc_GI43_1237_MONOMER or MetaCyc_GI43_1334_MONOMER or MetaCyc_GI43_1405_MONOMER or MetaCyc_GI43_1406_MONOMER or MetaCyc_GI43_1413_MONOMER or MetaCyc_GI43_1434_MONOMER or MetaCyc_GI43_1471_MONOMER or MetaCyc_GI43_1516_MONOMER or MetaCyc_GI43_1520_MONOMER or MetaCyc_GI43_1539_MONOMER or MetaCyc_GI43_1540_MONOMER or MetaCyc_GI43_1589_MONOMER or MetaCyc_GI43_1591_MONOMER or MetaCyc_GI43_1605_MONOMER or MetaCyc_GI43_1617_MONOMER or MetaCyc_GI43_1721_MONOMER or MetaCyc_GI43_1723_MONOMER or MetaCyc_GI43_1741_MONOMER or MetaCyc_GI43_1744_MONOMER or MetaCyc_GI43_1766_MONOMER or MetaCyc_GI43_1767_MONOMER or MetaCyc_GI43_1829_MONOMER or MetaCyc_GI43_1875_MONOMER or MetaCyc_GI43_1950_MONOMER or MetaCyc_GI43_1975_MONOMER or MetaCyc_GI43_1990_MONOMER or MetaCyc_GI43_1997_MONOMER or MetaCyc_GI43_2047_MONOMER or MetaCyc_GI43_2074_MONOMER or MetaCyc_GI43_2108_MONOMER or MetaCyc_GI43_2171_MONOMER or MetaCyc_GI43_2175_MONOMER or MetaCyc_GI43_2183_MONOMER or MetaCyc_GI43_2188_MONOMER or MetaCyc_GI43_2203_MONOMER or MetaCyc_GI43_2231_MONOMER or MetaCyc_GI43_2235_MONOMER or MetaCyc_GI43_2238_MONOMER or MetaCyc_GI43_2248_MONOMER or MetaCyc_GI43_2378_MONOMER or MetaCyc_GI43_2517_MONOMER or MetaCyc_GI43_2540_MONOMER or MetaCyc_GI43_2542_MONOMER or MetaCyc_GI43_2596_MONOMER or MetaCyc_GI43_2658_MONOMER or MetaCyc_GI43_2662_MONOMER or MetaCyc_GI43_2665_MONOMER or MetaCyc_GI43_2685_MONOMER or MetaCyc_GI43_2693_MONOMER or MetaCyc_GI43_2698_MONOMER or MetaCyc_GI43_2734_MONOMER or MetaCyc_GI43_2766_MONOMER or MetaCyc_GI43_2775_MONOMER or MetaCyc_GI43_2784_MONOMER or MetaCyc_GI43_2785_MONOMER or MetaCyc_GI43_2801_MONOMER or MetaCyc_GI43_2842_MONOMER or MetaCyc_GI43_2915_MONOMER or MetaCyc_GI43_3181_MONOMER or MetaCyc_GI43_3231_MONOMER or MetaCyc_GI43_3251_MONOMER or MetaCyc_GI43_3336_MONOMER or MetaCyc_GI43_3349_MONOMER or MetaCyc_GI43_3352_MONOMER or MetaCyc_GI43_3382_MONOMER or MetaCyc_GI43_3414_MONOMER or MetaCyc_GI43_3480_MONOMER or MetaCyc_GI43_3491_MONOMER or MetaCyc_GI43_3494_MONOMER or MetaCyc_GI43_3506_MONOMER or MetaCyc_GI43_3507_MONOMER or MetaCyc_GI43_3513_MONOMER or MetaCyc_GI43_3563_MONOMER or MetaCyc_GI43_3590_MONOMER or MetaCyc_GI43_3644_MONOMER or MetaCyc_GI43_3650_MONOMER or MetaCyc_GI43_3652_MONOMER or MetaCyc_GI43_3690_MONOMER or MetaCyc_GI43_3701_MONOMER or MetaCyc_GI43_3770_MONOMER or MetaCyc_GI43_3785_MONOMER or MetaCyc_GI43_3786_MONOMER or MetaCyc_GI43_3812_MONOMER or MetaCyc_GI43_3848_MONOMER or MetaCyc_GI43_3902_MONOMER or MetaCyc_GI43_3904_MONOMER or MetaCyc_GI43_3906_MONOMER or MetaCyc_GI43_3908_MONOMER or MetaCyc_GI43_3909_MONOMER or MetaCyc_GI43_3971_MONOMER or MetaCyc_GI43_4039_MONOMER or MetaCyc_GI43_4085_MONOMER or MetaCyc_GI43_4088_MONOMER or MetaCyc_GI43_4089_MONOMER or MetaCyc_GI43_4101_MONOMER or MetaCyc_GI43_4105_MONOMER or MetaCyc_GI43_4130_MONOMER or MetaCyc_GI43_4146_MONOMER or MetaCyc_GI43_4163_MONOMER or MetaCyc_GI43_4255_MONOMER or MetaCyc_GI43_4257_MONOMER or MetaCyc_GI43_4315_MONOMER or MetaCyc_GI43_4327_MONOMER or MetaCyc_GI43_4385_MONOMER or MetaCyc_GI43_4387_MONOMER or MetaCyc_GI43_4542_MONOMER or MetaCyc_GI43_4693_MONOMER or MetaCyc_GI43_4734_MONOMER or MetaCyc_GI43_4844_MONOMER or MetaCyc_GI43_4915_MONOMER or MetaCyc_GI43_4942_MONOMER or MetaCyc_GI43_4943_MONOMER or MetaCyc_GI43_5013_MONOMER or MetaCyc_GI43_5028_MONOMER or MetaCyc_GI43_5088_MONOMER or MetaCyc_GI43_5142_MONOMER or MetaCyc_GI43_5143_MONOMER or MetaCyc_GI43_5230_MONOMER or MetaCyc_GI43_5344_MONOMER or MetaCyc_GI43_5347_MONOMER or MetaCyc_GI43_5358_MONOMER or MetaCyc_GI43_5364_MONOMER or MetaCyc_GI43_5426_MONOMER or MetaCyc_GI43_5458_MONOMER or MetaCyc_GI43_5542_MONOMER or MetaCyc_GI43_5558_MONOMER or MetaCyc_GI43_5559_MONOMER or MetaCyc_GI43_5561_MONOMER or MetaCyc_GI43_5562_MONOMER or MetaCyc_GI43_5641_MONOMER or MetaCyc_GI43_5646_MONOMER or MetaCyc_GI43_5651_MONOMER or MetaCyc_GI43_5837_MONOMER or MetaCyc_GI43_5839_MONOMER or MetaCyc_GI43_5842_MONOMER or MetaCyc_GI43_5856_MONOMER or MetaCyc_GI43_5905_MONOMER or MetaCyc_GI43_5932_MONOMER or MetaCyc_GI43_6024_MONOMER or MetaCyc_GI43_6090_MONOMER or MetaCyc_GI43_6101_MONOMER or MetaCyc_GI43_6114_MONOMER or MetaCyc_GI43_6130_MONOMER or MetaCyc_GI43_6135_MONOMER or MetaCyc_GI43_6168_MONOMER or MetaCyc_GI43_6227_MONOMER or MetaCyc_GI43_6241_MONOMER or MetaCyc_GI43_6353_MONOMER or MetaCyc_GI43_6377_MONOMER or MetaCyc_GI43_6420_MONOMER or MetaCyc_GI43_6434_MONOMER or MetaCyc_GI43_6466_MONOMER or MetaCyc_GI43_6470_MONOMER or MetaCyc_GI43_6472_MONOMER or MetaCyc_GI43_6498_MONOMER or MetaCyc_GI43_6517_MONOMER or MetaCyc_GI43_6524_MONOMER or MetaCyc_GI43_6599_MONOMER or MetaCyc_GI43_6608_MONOMER or MetaCyc_GI43_6612_MONOMER or MetaCyc_GI43_6704_MONOMER or MetaCyc_GI43_6711_MONOMER or MetaCyc_GI43_6715_MONOMER or MetaCyc_GI43_6803_MONOMER or MetaCyc_GI43_6841_MONOMER or MetaCyc_GI43_2470_MONOMER or MetaCyc_GI43_3138_MONOMER or MetaCyc_GI43_6776_MONOMER. KEGG R00162.
- ATP + long chain polyphosphate <-> long chain polyphosphate + ADP in the intracellular. MNXR20651_i (EC 2.7.4.1), encoded by MetaCyc_GI43_1792_MONOMER.
- hydrogen peroxide + 2 Betanidin <-> betanidin quinone + 2 H2O + Betanidin in the intracellular. MNXR63593_i (EC 1.11.1.7), encoded by MetaCyc_GI43_397_MONOMER.